UMP biosynthesis via salvage pathway in Ictalurus punctatus

Class: Pyrimidine metabolism. Proteins placed by automatic annotation (unreviewed entries).

Sub-pathway: UMP from uridine
Step 1 of 1: uridine/cytidine kinase (EC 2.7.1.48). Genes: uck2a (A0A2D0QZA5), uckl1b (A0A2D0SJF4), uck1 (A0A2D0T1A4), si:ch211-243j20.2 (A0A2D0T1H3)
  uridine + ATP = UMP + ADP + H(+) [RHEA:16825]
  cytidine + ATP = CMP + ADP + H(+) [RHEA:24674]
Step 1 of 1: uridine/cytidine kinase (EC 2.7.1.48). Genes: uck1 (W5U983)
  cytidine + ATP = CMP + ADP + H(+) [RHEA:24674]
  uridine + ATP = UMP + ADP + H(+) [RHEA:16825]

Sub-pathway: uracil from uridine (phosphorylase route)
Step 1 of 1: uridine phosphorylase (EC 2.4.2.3); pyrimidine-nucleoside phosphorylase (EC 2.4.2.2). Genes: UPP1 (E3TGR6), upp2 (A0A2D0R659)
  uridine + phosphate = alpha-D-ribose 1-phosphate + uracil [RHEA:24388]

Not placed at a step:
Other members. Genes: LOC100528868 (A0A2D0PIW4), uck1 (A0A2D0T189)
